# Pinene, camphor and geraniol degradation - Klebsiella pasteurii
KEGG pathway kpas00907
Organism: Klebsiella pasteurii (Prokaryotes > Bacteria > Enterobacteria > Klebsiella)
Genes are placed on KEGG's reference pathway by orthology. The organism may not use every step.
Class: Metabolism > Metabolism of terpenoids and polyketides

Reactions
* Geraniol => Geranial. Geraniol + NADP+ <=> Geranial + NADPH + H+ (R03581, EC 1.1.1.183). Catalysed by alcohol/geraniol dehydrogenase (NADP+): LUW96_09625.
* 7-Methyl-3-oxo-6-octenoyl-CoA => 5-Methylhex-4-enoyl-CoA. 7-Methyl-3-oxo-6-octenoyl-CoA + CoA <=> 5-Methylhex-4-enoyl-CoA + Acetyl-CoA (R08091, EC 2.3.1.16). Catalysed by acetyl-CoA acyltransferase: fadA (LUW96_07840), fadI (LUW96_27295).
* (2E)-5-Methylhexa-2,4-dienoyl-CoA => 3-Hydroxy-5-methylhex-4-enoyl-CoA. (2E)-5-Methylhexa-2,4-dienoyl-CoA + H2O <=> 3-Hydroxy-5-methylhex-4-enoyl-CoA (R08093, EC 4.2.1.17). Catalysed by enoyl-CoA hydratase: LUW96_19960; 3-hydroxyacyl-CoA dehydrogenase / enoyl-CoA hydratase / 3-hydroxybutyryl-CoA epimerase: fadJ (LUW96_27290); 3-hydroxyacyl-CoA dehydrogenase / enoyl-CoA hydratase / 3-hydroxybutyryl-CoA epimerase / enoyl-CoA isomerase: fadB (LUW96_07845).
* 3-Hydroxy-5-methylhex-4-enoyl-CoA => 5-Methyl-3-oxo-4-hexenoyl-CoA. 3-Hydroxy-5-methylhex-4-enoyl-CoA + NAD+ <=> 5-Methyl-3-oxo-4-hexenoyl-CoA + NADH + H+ (R08094, EC 1.1.1.35). Catalysed by 3-hydroxyacyl-CoA dehydrogenase / enoyl-CoA hydratase / 3-hydroxybutyryl-CoA epimerase: fadJ; 3-hydroxyacyl-CoA dehydrogenase / enoyl-CoA hydratase / 3-hydroxybutyryl-CoA epimerase / enoyl-CoA isomerase: fadB.
* 5-Methyl-3-oxo-4-hexenoyl-CoA => 3-Methylcrotonyl-CoA. 5-Methyl-3-oxo-4-hexenoyl-CoA + CoA <=> 3-Methylcrotonyl-CoA + Acetyl-CoA (R08095, EC 2.3.1.16). Catalysed by acetyl-CoA acyltransferase: fadA, fadI.
* cis-2-Methyl-5-isopropylhexa-2,5-dienoyl-CoA => 3-Hydroxy-2,6-dimethyl-5-methylene-heptanoyl-CoA. cis-2-Methyl-5-isopropylhexa-2,5-dienoyl-CoA + H2O <=> 3-Hydroxy-2,6-dimethyl-5-methylene-heptanoyl-CoA (R06411, EC 4.2.1.17). Catalysed by enoyl-CoA hydratase: LUW96_19960; 3-hydroxyacyl-CoA dehydrogenase / enoyl-CoA hydratase / 3-hydroxybutyryl-CoA epimerase: fadJ; 3-hydroxyacyl-CoA dehydrogenase / enoyl-CoA hydratase / 3-hydroxybutyryl-CoA epimerase / enoyl-CoA isomerase: fadB.
* trans-2-Methyl-5-isopropylhexa-2,5-dienoyl-CoA => 3-Hydroxy-2,6-dimethyl-5-methylene-heptanoyl-CoA. trans-2-Methyl-5-isopropylhexa-2,5-dienoyl-CoA + H2O <=> 3-Hydroxy-2,6-dimethyl-5-methylene-heptanoyl-CoA (R06412, EC 4.2.1.17). Catalysed by enoyl-CoA hydratase: LUW96_19960; 3-hydroxyacyl-CoA dehydrogenase / enoyl-CoA hydratase / 3-hydroxybutyryl-CoA epimerase: fadJ; 3-hydroxyacyl-CoA dehydrogenase / enoyl-CoA hydratase / 3-hydroxybutyryl-CoA epimerase / enoyl-CoA isomerase: fadB.
* Nerol => cis-Citral. Nerol + NADP+ <=> cis-Citral + NADPH + H+ (R08083, EC 1.1.1.183). Catalysed by alcohol/geraniol dehydrogenase (NADP+): LUW96_09625.
